Organism: Podilymbus podiceps. Proteins placed by automatic annotation (unreviewed entries).

Sub-pathway: (N(omega)-L-arginino)succinate from L-aspartate and L-citrulline
Step 1 of 1: argininosuccinate synthase (EC 6.3.4.5). Genes: Ass1 (PODPOD_R09021, A0A7L0SLC0)
  L-citrulline + L-aspartate + ATP = 2-(N(omega)-L-arginino)succinate + AMP + diphosphate + H(+) [RHEA:10932]

Pathway: urea cycle (nitrogen metabolism) in Podilymbus podiceps.
